L-arginine biosynthesis in Rhodobacter xanthinilyticus

Class: Amino-acid biosynthesis. Proteins placed by automatic annotation (unreviewed entries).

Sub-pathway: N(2)-acetyl-L-ornithine from L-glutamate
Step 1 of 4: amino-acid N-acetyltransferase (EC 2.3.1.1); glutamate N-acetyltransferase (EC 2.3.1.35). Genes: argJ (LPB142_01700, A0A1D9MGC8)
  L-glutamate + acetyl-CoA = N-acetyl-L-glutamate + CoA + H(+) [RHEA:24292]
  N(2)-acetyl-L-ornithine + L-glutamate = N-acetyl-L-glutamate + L-ornithine [RHEA:15349]
Step 2 of 4: acetylglutamate kinase (EC 2.7.2.8). Genes: argB (LPB142_13665, A0A1D9MED0)
  N-acetyl-L-glutamate + ATP = N-acetyl-L-glutamyl 5-phosphate + ADP [RHEA:14629]
Step 3 of 4: N-acetyl-gamma-glutamyl-phosphate reductase (EC 1.2.1.38). Genes: argC (LPB142_03585, A0A1D9M9U7)
  N-acetyl-L-glutamate 5-semialdehyde + phosphate + NADP(+) = N-acetyl-L-glutamyl 5-phosphate + NADPH + H(+) [RHEA:21588]
Step 4 of 4: acetylornithine transaminase (EC 2.6.1.11). Genes: argD (LPB142_03130, A0A1D9M9M4)
  N(2)-acetyl-L-ornithine + 2-oxoglutarate = N-acetyl-L-glutamate 5-semialdehyde + L-glutamate [RHEA:18049]

Sub-pathway: carbamoyl phosphate from bicarbonate
Step 1 of 1: carbamoyl-phosphate synthase (glutamine-hydrolyzing) (EC 6.3.5.5). Genes: carA (LPB142_12840, A0A1D9MDZ0)
  hydrogencarbonate + L-glutamine + 2 ATP + H2O = carbamoyl phosphate + L-glutamate + 2 ADP + phosphate + 2 H(+) [RHEA:18633]
  L-glutamine + H2O = L-glutamate + NH4(+) [RHEA:15889]
Step 1 of 1: carbamoyl-phosphate synthase (glutamine-hydrolyzing) (EC 6.3.5.5); carbamoyl-phosphate synthase (ammonia) (EC 6.3.4.16). Genes: carB (LPB142_03945, A0A1D9M9S5)
  hydrogencarbonate + L-glutamine + 2 ATP + H2O = carbamoyl phosphate + L-glutamate + 2 ADP + phosphate + 2 H(+) [RHEA:18633]
  hydrogencarbonate + NH4(+) + 2 ATP = carbamoyl phosphate + 2 ADP + phosphate + 2 H(+) [RHEA:18029]

Sub-pathway: L-arginine from L-ornithine and carbamoyl phosphate
Step 2 of 3: argininosuccinate synthase (EC 6.3.4.5). Genes: argG (LPB142_01580, A0A1D9M8J1)
  L-citrulline + L-aspartate + ATP = 2-(N(omega)-L-arginino)succinate + AMP + diphosphate + H(+) [RHEA:10932]
Step 3 of 3: argininosuccinate lyase (EC 4.3.2.1). Genes: argH (LPB142_02930, A0A1D9M956)
  2-(N(omega)-L-arginino)succinate = fumarate + L-arginine [RHEA:24020]
